Pyridoxal 5'-phosphate salvage in Devosia aurantiaca

Class: Cofactor metabolism. Proteins placed by automatic annotation (unreviewed entries).

Sub-pathway: pyridoxal 5'-phosphate from pyridoxine 5'-phosphate
Step 1 of 1: pyridoxal 5'-phosphate synthase (EC 1.4.3.5). Genes: pdxH (G5575_06230, A0A6M1SSD3)
  pyridoxine 5'-phosphate + O2 = pyridoxal 5'-phosphate + H2O2 [RHEA:15149]
  pyridoxamine 5'-phosphate + O2 + H2O = pyridoxal 5'-phosphate + H2O2 + NH4(+) [RHEA:15817]
